AGORA2 Enterococcus faecalis ERR2230129: Pyrimidine catabolism
Organism: Enterococcus faecalis ERR2230129
15 reactions and 10 genes.

1. Cytosine Deaminase, EC 3.5.4.1
   cytosine + H2O + H+ → Ammonium + uracil  (cytosol)
   Genes: ERR2230129.contigs.RAST.CDS.2608 or ERR2230129.contigs.RAST.CDS.325 or ERR2230129.contigs.RAST.CDS.2620 or ERR2230129.contigs.RAST.CDS.326

2. Pyrimidine-Nucleoside Phosphorylase (Uracil), EC 2.4.2.2, 2.4.2.3
   phosphate + Uridine ⇌ alpha-D-Ribose 1-phosphate + uracil  (cytosol)
   Genes: ERR2230129.contigs.RAST.CDS.2421

3. pyrimidine nucleoside phosphorylase cytosine, EC 2.4.2.2
   cytosine + alpha-D-Ribose 1-phosphate ⇌ Cytidine + phosphate  (cytosol)
   Genes: ERR2230129.contigs.RAST.CDS.2421

4. Cytidine Deaminase, EC 3.5.4.5
   Cytidine + H2O + H+ → Ammonium + Uridine  (cytosol)
   Genes: ERR2230129.contigs.RAST.CDS.2423

5. DCMP Deaminase, EC 3.5.4.12
   dCMP + H2O + H+ ⇌ dUMP + Ammonium  (cytosol)
   Genes: ERR2230129.contigs.RAST.CDS.1482

6. 5-Nucleotidase (dUMP), EC 3.1.3.5, 3.1.3.89
   dUMP + H2O → Deoxyuridine + phosphate  (cytosol)
   Genes: ERR2230129.contigs.RAST.CDS.1295

7. Dihydropyrimidinase (5, 6-Dihydrouracil), EC 3.5.2.2
   5,6-dihydrouracil + H2O → N-carbamoyl-beta-alaninate + H+  (cytosol)
   Genes: ERR2230129.contigs.RAST.CDS.1562

8. Dihydropyrimidinase (Dihydrothymine), EC 3.5.2.2
   5,6-dihydrothymine + H2O → 3-Ureidoisobutyrate + H+  (cytosol)
   Genes: ERR2230129.contigs.RAST.CDS.1562

9. DUTP Diphosphatase, EC 3.6.1.-, 3.6.1.23, 3.6.1.9
   dUTP + H2O → dUMP + H+ + Diphosphate  (cytosol)
   Genes: ERR2230129.contigs.RAST.CDS.1276

10. 5-Methylcytosine aminohydrolase, EC 3.5.4.1
   5-Methylcytosine + H2O + H+ → Ammonium + Thymine  (cytosol)
   Genes: ERR2230129.contigs.RAST.CDS.326 or ERR2230129.contigs.RAST.CDS.325 or ERR2230129.contigs.RAST.CDS.2620 or ERR2230129.contigs.RAST.CDS.2608

11. 5-Nucleotidase (UMP), EC 3.1.3.5
   H2O + UMP → phosphate + Uridine  (cytosol)
   Genes: ERR2230129.contigs.RAST.CDS.1295

12. 5-Nucleotidase (dCMP), EC 3.1.3.5, 3.1.3.89
   dCMP + H2O → Deoxycytidine + phosphate  (cytosol)
   Genes: ERR2230129.contigs.RAST.CDS.1295

13. Deoxycytidine Deaminase, EC 3.5.4.5
   Deoxycytidine + H2O + H+ → Deoxyuridine + Ammonium  (cytosol)
   Genes: ERR2230129.contigs.RAST.CDS.2423

14. 5-Nucleotidase (CMP), EC 3.1.3.5, 3.1.3.91
   CMP + H2O → Cytidine + phosphate  (cytosol)
   Genes: ERR2230129.contigs.RAST.CDS.1295

15. 5-Nucleotidase (dTMP), EC 3.1.3.35, 3.1.3.5, 3.1.3.89
   dTMP + H2O → phosphate + Thymidine  (cytosol)
   Genes: ERR2230129.contigs.RAST.CDS.1295